D-alanine biosynthesis in Companilactobacillus zhachilii

Class: Amino-acid biosynthesis. Proteins placed by automatic annotation (unreviewed entries).

Sub-pathway: D-alanine from L-alanine
Step 1 of 1: alanine racemase (EC 5.1.1.1). Genes: D1B17_02180 (A0A386PQI8)
  L-alanine = D-alanine [RHEA:20249]
